# Chromatin organisation > post-translational histone modification > histone deacetylation > HD1 histone deacetylase family > class-I histone deacetylase activities > SNL-HDA19 histone deacetylase complex

Organism: Lactuca sativa
Source: MapMan bin assignment (PLAZA 5.0)

Chromatin organisation > post-translational histone modification > histone deacetylation > HD1 histone deacetylase family > class-I histone deacetylase activities > SNL-HDA19 histone deacetylase complex > deacetylase component HDA19 (2):
- Lsat_1_v5_gn_9_48061
- Lsat_1_v5_gn_5_15800

Chromatin organisation > post-translational histone modification > histone deacetylation > HD1 histone deacetylase family > class-I histone deacetylase activities > SNL-HDA19 histone deacetylase complex > key scaffold component SNL (5):
- Lsat_1_v5_gn_0_31381
- Lsat_1_v5_gn_2_90740
- Lsat_1_v5_gn_3_49260
- Lsat_1_v5_gn_4_180821
- Lsat_1_v5_gn_4_7801

Chromatin organisation > post-translational histone modification > histone deacetylation > HD1 histone deacetylase family > class-I histone deacetylase activities > SNL-HDA19 histone deacetylase complex > associated component SAP18 (2):
- Lsat_1_v5_gn_7_59201
- Lsat_1_v5_gn_7_6120

Chromatin organisation > post-translational histone modification > histone deacetylation > HD1 histone deacetylase family > class-I histone deacetylase activities > SNL-HDA19 histone deacetylase complex > associated component SAP30 (4):
Lsat_1_v5_gn_4_122180, Lsat_1_v5_gn_3_6221, Lsat_1_v5_gn_5_30060, Lsat_1_v5_gn_6_86341

Chromatin organisation > post-translational histone modification > histone deacetylation > HD1 histone deacetylase family > class-I histone deacetylase activities > SNL-HDA19 histone deacetylase complex > associated component HDC1/Rxt3 (1):
Lsat_1_v5_gn_1_130380

Identifier: 12.3.2.1.1.2
Parent bin: Chromatin organisation > post-translational histone modification > histone deacetylation > HD1 histone deacetylase family > class-I histone deacetylase activities
Child terms with annotated genes: Chromatin organisation > post-translational histone modification > histone deacetylation > HD1 histone deacetylase family > class-I histone deacetylase activities > SNL-HDA19 histone deacetylase complex > deacetylase component HDA19 (2); Chromatin organisation > post-translational histone modification > histone deacetylation > HD1 histone deacetylase family > class-I histone deacetylase activities > SNL-HDA19 histone deacetylase complex > key scaffold component SNL (5); Chromatin organisation > post-translational histone modification > histone deacetylation > HD1 histone deacetylase family > class-I histone deacetylase activities > SNL-HDA19 histone deacetylase complex > associated component SAP18 (2); Chromatin organisation > post-translational histone modification > histone deacetylation > HD1 histone deacetylase family > class-I histone deacetylase activities > SNL-HDA19 histone deacetylase complex > associated component SAP30 (4); Chromatin organisation > post-translational histone modification > histone deacetylation > HD1 histone deacetylase family > class-I histone deacetylase activities > SNL-HDA19 histone deacetylase complex > associated component HDC1/Rxt3 (1)
